One subsystem of EMBL GEMs Streptomyces auratus AGR0001, a genome-scale metabolic model of Streptomyces auratus AGR0001: 4 reactions and 7 genes.
The model file names no subsystems; reactions are grouped by the subsystem or pathway that their identifiers have in BiGG, VMH, KEGG or MetaCyc, so a group may be only a fragment of its pathway.

1. Glycerol-3-phosphate dehydrogenase (FAD), EC 1.1.99.5
   FAD + Glycerol 3-phosphate -> Dihydroxyacetone phosphate + FADH2  (cytosol)
   Genes: WP_006607635.1

2. Isobutyryl-CoA mutase, EC 5.4.99.13
   Butanoyl-CoA <-> Isobutyryl-CoA  (cytosol)
   Genes: WP_006603611.1 and WP_051006866.1

3. Inositol 2-dehydrogenase, EC 1.1.1.18
   Myo-Inositol + NAD+ -> H+ + NADH + 2-Inosose  (cytosol)
   Genes: WP_006605487.1 or WP_006605492.1 or WP_006608173.1

4. Pyruvate,phosphate dikinase., EC 2.7.9.1
   ATP + Phosphate + Pyruvate -> AMP + H+ + Phosphoenolpyruvate + Diphosphate  (cytosol)
   Genes: WP_051006919.1

Subsystem: Central Metabolism